Organism: Galbibacter marinus. Proteins placed by automatic annotation (unreviewed entries).

Member: aldose 1-epimerase (EC 5.1.3.3). Genes: I215_14506 (K2PR73)
  alpha-D-glucose = beta-D-glucose [RHEA:10264]
Other members. Genes: I215_14993 (K2QGV7)

Pathway: hexose metabolism (carbohydrate metabolism) in Galbibacter marinus.
